Organism: Pseudomonas moraviensis. Proteins placed by automatic annotation (unreviewed entries).

Other members. Genes: efp (CKQ80_22725, A0A1H2G0P5)

Pathway: polypeptide chain elongation (protein biosynthesis) in Pseudomonas moraviensis.
